MapMan bin: Protein homeostasis > autophagy > phagophore expansion > membrane shuttling > ATG9-2-18 membrane-recruiting complex > component ATG2
Species: Panicum hallii
Database: MapMan bin assignment (PLAZA 5.0)
Identifier: 19.3.3.5.1.2
Parent bin: Protein homeostasis > autophagy > phagophore expansion > membrane shuttling > ATG9-2-18 membrane-recruiting complex

Genes assigned to this bin (1):
- Pahal.4G163700
